Organism: Vaccinium macrocarpon
Source: MapMan bin assignment (PLAZA 5.0)

Genes assigned to this bin (1):
- vmacro01788

MapMan bin: Cell cycle organisation > mitosis and meiosis > chromosome segregation > kinetochore proteins > NDC80 outer kinetochore complex > component NDC80
Identifier: 13.3.2.3.2.1
Parent bin: Cell cycle organisation > mitosis and meiosis > chromosome segregation > kinetochore proteins > NDC80 outer kinetochore complex
